Organism: Populus trichocarpa
Source: MapMan bin assignment (PLAZA 5.0)

Genes assigned to this bin (20):
- LOC7471932 (BEL1-like homeodomain protein 11)
- LOC18098221 (BEL1-like homeodomain protein 1)
- LOC7475139 (BEL1-like homeodomain protein 1)
- LOC7470013 (BEL1-like homeodomain protein 6)
- LOC7490364 (BEL1-like homeodomain protein 9)
- LOC7493527 (BEL1-like homeodomain protein 11)
- LOC7456355 (BEL1-like homeodomain protein 7)
- LOC7491157 (BEL1-like homeodomain protein 3)
- LOC18097045 (homeobox protein BEL1 homolog)
- LOC7497646 (BEL1-like homeodomain protein 1)
- LOC7463745 (homeobox protein ATH1)
- LOC7471933 (BEL1-like homeodomain protein 7)
- LOC7491156 (BEL1-like homeodomain protein 4)
- LOC7472750 (homeobox protein BEL1 homolog)
- LOC7492140 (BEL1-like homeodomain protein 4)
- LOC7491114 (BEL1-like homeodomain protein 1)
- LOC7487985 (BEL1-like homeodomain protein 9)
- LOC7473140 (BEL1-like homeodomain protein 4)
- LOC7470708 (homeobox protein ATH1)
- LOC7488090 (BEL1-like homeodomain protein 1)

MapMan bin: RNA biosynthesis > transcriptional regulation > Homeobox  transcription factor superfamily > transcription factor (BEL)
Identifier: 15.5.3.5
Parent bin: RNA biosynthesis > transcriptional regulation > Homeobox  transcription factor superfamily
